Organism: Danaus chrysippus. Proteins placed by automatic annotation (unreviewed entries).

Sub-pathway: dimethylallyl diphosphate from isopentenyl diphosphate
Step 1 of 1: isopentenyl-diphosphate Delta-isomerase (EC 5.3.3.2). Genes: DCHRY22_LOCUS6365 (A0A8J2VTX4)
  isopentenyl diphosphate = dimethylallyl diphosphate [RHEA:23284]

Pathway: dimethylallyl diphosphate biosynthesis (isoprenoid biosynthesis) in Danaus chrysippus.
